EMBL GEMs Kocuria flava HO 9041: Alternate Carbon Metabolism
Organism: Kocuria flava HO 9041
77 reactions and 65 genes.
The model file names no subsystems; reactions are grouped by the subsystem or pathway that their identifiers have in BiGG, VMH, KEGG or MetaCyc, so a group may be only a fragment of its pathway.

reaction | equation | compartment | EC | gene rule | PMID
2hh24dd hydratase | H2O + 2-Hydroxyhepta-2-4-dienedioate => 2,4-Dihydroxyhept-2-enedioate | cytosol | - | WP_058857259.1 | -
2,4-dihydroxyhept-2-ene-1,7-dioic acid aldolase | 2,4-Dihydroxyhept-2-enedioate => Pyruvate + Succinic semialdehyde | cytosol | 4.1.2.52 | WP_058857258.1 | -
Methylisocitrate lyase | Methylisocitrate <=> Pyruvate + Succinate | cytosol | 4.1.3.30 | WP_058858530.1 | -
3-oxoacid CoA-transferase (Succinyl-CoA: 3-methylbutanoate) | Succinyl-CoA + 3-Methylbutanoic acid <=> Succinate + Isovaleryl-CoA | cytosol | - | - | -
4-methyl-2-oxopentaoate dehydrogenase (ferredoxin) | 4-Methyl-2-oxopentanoate + CoA + Ferredoxin (oxidized form 4:2) <=> CO2 + H+ + Isovaleryl-CoA + Ferredoxin (reduced form 4:2) | cytosol | - | - | -
Pyruvate synthase | 2-Oxobutanoate + CoA + Ferredoxin (oxidized form 4:2) <=> CO2 + H+ + Propanoyl-CoA + Ferredoxin (reduced form 4:2) | cytosol | - | - | -
2-methylcitrate synthase | H2O + Oxaloacetate + Propanoyl-CoA => 2-Methylcitrate + CoA + H+ | cytosol | 2.3.3.5 | - | -
2-methylcitrate dehydratase | 2-Methylcitrate => Cis-2-Methylaconitate + H2O | cytosol | 4.2.1.79 | WP_058858531.1 | -
2-methylisocitrate dehydratase | Cis-2-Methylaconitate + H2O <=> Methylisocitrate | cytosol | 4.2.1.99 | - | -
Propanoyl-CoA: succinate CoA-transferase | Propanoyl-CoA + Succinate => Propionate (n-C3:0) + Succinyl-CoA | cytosol | 2.8.3.1 | WP_058857781.1 | -
Propionate kinase | ADP + Propanoyl phosphate <=> ATP + Propionate (n-C3:0) | cytosol | 2.7.2.15 | WP_058857372.1 or WP_058858160.1 | -
Phosphate acetyltransferase | Phosphate + Propanoyl-CoA => CoA + Propanoyl phosphate | cytosol | 2.3.1.8 | - | -
5-dehydro-D-gluconate reductase | 5-Dehydro-D-gluconate + H+ + NADPH <=> D-Gluconate + NADP+ | cytosol | 1.1.1.69 | WP_058857660.1 | -
Gluconokinase | ATP + D-Gluconate => 6-Phospho-D-gluconate + ADP + H+ | cytosol | 2.7.1.12 | WP_058857239.1 | -
Alcohol dehydrogenase (glycerol) | D-Glyceraldehyde + H+ + NADH <=> Glycerol + NAD+ | cytosol | 1.1.1.72 | - | -
Glycerol kinase | ATP + Glycerol => ADP + Glycerol 3-phosphate + H+ | cytosol | 2.7.1.30 | WP_058858930.1 | -
Glycerol-3-phosphate dehydrogenase (NADP) | Glycerol 3-phosphate + NADP+ <=> Dihydroxyacetone phosphate + H+ + NADPH | cytosol | 1.1.1.94 | WP_058859920.1 | -
Aldehyde dehydrogenase (phenylacetaldehyde, NAD) | H2O + NAD+ + Phenylacetaldehyde <=> 2 H+ + NADH + Phenylacetic acid | cytosol | 1.2.1.5 | WP_058857816.1 | -
Phenylacetate-CoA ligase | ATP + CoA + Phenylacetic acid => AMP + Phenylacetyl-CoA + Diphosphate | cytosol | 6.2.1.30 | WP_058857306.1 | -
Ring 1,2-phenylacetyl-CoA epoxidase (NADPH) | H+ + NADPH + O2 + Phenylacetyl-CoA => H2O + NADP+ + Ring 1,2-epoxyphenylacetyl-CoA | cytosol | - | WP_058857308.1 and WP_058857309.1 and WP_058857310.1 and WP_058857311.1 and WP_083529125.1 | -
Ring 1,2-epoxyphenylacetyl-CoA isomerase (oxepin-CoA forming) | Ring 1,2-epoxyphenylacetyl-CoA <=> 2-oxepin-2(3H)-ylideneacetyl-CoA | cytosol | - | WP_058860026.1 | -
Oxepin-CoA hydrolase/ 3-oxo-5,6-dehydrosuberyl-CoA semialdehyde dehydrogenase (NADP+) | 2-oxepin-2(3H)-ylideneacetyl-CoA + 2 H2O + NADP+ => 3-oxo-5,6-dehydrosuberyl-CoA + 2 H+ + NADPH | cytosol | - | WP_058857304.1 | -
3-oxo-5,6-dehydrosuberyl-CoA thiolase | 3-oxo-5,6-dehydrosuberyl-CoA + CoA => 2,3-dehydroadipyl-CoA + Acetyl-CoA | cytosol | 2.3.1.223 | WP_058860019.1 and WP_058860026.1 | -
2,3-dehydroadipyl-CoA hydratase | 2,3-dehydroadipyl-CoA + H2O <=> (3S)-3-Hydroxyadipyl-CoA | cytosol | 4.2.1.17 | WP_058857967.1 or WP_058860024.1 | -
3-hydroxyadipyl-CoA dehydrogenase (NAD+) | (3S)-3-Hydroxyadipyl-CoA + NAD+ <=> H+ + NADH + 3-Oxoadipyl-CoA | cytosol | 1.1.1.35 | WP_058857481.1 or WP_058860023.1 | -
Aldehyde dehydrogenase (propanal, NADP) | H2O + NADP+ + Propanal => 2 H+ + NADPH + Propionate (n-C3:0) | cytosol | - | WP_058858411.1 | -
Aldehyde dehydrogenase (butanal, NAD) | Butanal + H2O + NAD+ => Butyrate (n-C4:0) + 2 H+ + NADH | cytosol | - | WP_058857816.1 | -
N-acetyl-D-mannosamine kinase | N-Acetyl-D-mannosamine + ATP => N-Acetyl-D-mannosamine 6-phosphate + ADP + H+ | cytosol | 2.7.1.60 | - | -
N-acetylmannosamine 6-phosphate epimerase | N-Acetyl-D-mannosamine 6-phosphate <=> N-Acetyl-D-glucosamine 6-phosphate | cytosol | 5.1.3.9 | - | -
N-acetylglucosamine-6-phosphate deacetylase | N-Acetyl-D-glucosamine 6-phosphate + H2O => Acetate + D-Glucosamine 6-phosphate | cytosol | 3.5.1.25 | - | -
Formyl-CoA Transferase | Formyl-CoA + Oxalate <=> Formate + Oxalyl-CoA | cytosol | 2.8.3.16 | WP_058860022.1 | -
Fructose-1-phosphate kinase | ATP + D-Fructose 1-phosphate => ADP + D-Fructose 1,6-bisphosphate + H+ | cytosol | 2.7.1.56 | WP_058858171.1 | -
A-galactosidase (melibiose) | H2O + Melibiose => D-Galactose + D-Glucose | cytosol | 3.2.1.22 | WP_083529485.1 | -
Galactokinase | ATP + D-Galactose <=> ADP + Alpha-D-Galactose 1-phosphate + H+ | cytosol | 2.7.1.6 | WP_058859463.1 | -
Hydroxypyruvate isomerase | Hydroxypyruvate <=> 2-Hydroxy-3-oxopropanoate | cytosol | 5.3.1.22 | WP_058857914.1 | -
Tartronate semialdehyde reductase | 2-Hydroxy-3-oxopropanoate + H+ + NADH <=> (R)-Glycerate + NAD+ | cytosol | 1.1.1.60 | WP_058857820.1 or WP_058857913.1 | -
L-idonate 5-dehydrogenase | 5-Dehydro-D-gluconate + H+ + NADH <=> L-Idonate + NAD+ | cytosol | 1.1.1.366 | WP_058857661.1 | -
L-indonate 5-dehydrogenase (NADP) | 5-Dehydro-D-gluconate + H+ + NADPH => L-Idonate + NADP+ | cytosol | 1.1.1.264 | WP_058857661.1 | -
Ketoinositol reductase | Myo-Inositol + NADP+ <=> H+ + NADPH + 2-Inosose | cytosol | - | WP_058858218.1 | -
B-galactosidase | H2O + Lactose => D-Galactose + D-Glucose | cytosol | 3.2.1.23 | WP_058859467.1 | -
Lactaldehyde dehydrogenase | H2O + L-Lactaldehyde + NAD+ => 2 H+ + L-Lactate + NADH | cytosol | 1.2.1.22 | WP_058857816.1 or WP_058858411.1 or WP_058858705.1 | -
Lacaldehyde reductase (S-propane-1,2-diol forming) | H+ + L-Lactaldehyde + NADH <=> (S)-Propane-1,2-diol + NAD+ | cytosol | 1.1.1.77 | WP_083529425.1 | -
Mannitol-1-phosphate 5-dehydrogenase | D-Mannitol 1-phosphate + NAD+ <=> D-Fructose 6-phosphate + H+ + NADH | cytosol | 1.1.1.17 | WP_058859334.1 | -
Mannose-6-phosphate isomerase | D-Mannose 6-phosphate <=> D-Fructose 6-phosphate | cytosol | 5.3.1.8 | WP_058857162.1 or WP_058859784.1 | -
Malate decarboxylating oxidoreductase (decarboxylating) | D-Malate + NAD+ => CO2 + NADH + Pyruvate | cytosol | 1.1.1.83 | WP_058858757.1 | -
2-oxopent-4-enoate hydratase | H2O + 2-Oxopent-4-enoate => 4-Hydroxy-2-oxopentanoate | cytosol | 4.2.1.80 | WP_058857259.1 | -
Phosphoglycolate phosphatase | 2-Phosphoglycolate + H2O => Glycolate + Phosphate | cytosol | 3.1.3.18 | WP_058859855.1 or WP_058859989.1 | -
Glycolate oxidase | Glycolate + Ubiquinone-8 => Glyoxylate + Ubiquinol-8 | cytosol | - | WP_083529260.1 | -
Glycolate oxidase | Glycolate + Menaquinone 8 => Glyoxylate + Menaquinol 8 | cytosol | - | WP_083529260.1 | -
Glycolate oxidase | 2-Demethylmenaquinone 8 + Glycolate => 2-Demethylmenaquinol 8 + Glyoxylate | cytosol | - | WP_083529260.1 | -
Phosphoglucomutase | D-Glucose 1-phosphate <=> D-Glucose 6-phosphate | cytosol | 5.4.2.5 | WP_058858071.1 or WP_058858846.1 or WP_058859614.1 or WP_058859989.1 | -
Alpha,alpha-trehalose-phosphate synthase (UDP-forming) | D-Glucose 6-phosphate + UDPglucose => H+ + Alpha,alpha'-Trehalose 6-phosphate + UDP | cytosol | 2.4.1.15 | WP_058858161.1 | -
Trehalose-6-phosphate hydrolase | H2O + Alpha,alpha'-Trehalose 6-phosphate => D-Glucose 6-phosphate + D-Glucose | cytosol | 3.2.1.93 | WP_058859468.1 | -
Trehalose-phosphatase | H2O + Alpha,alpha'-Trehalose 6-phosphate => Phosphate + Trehalose | cytosol | 3.1.3.12 | WP_058858160.1 or (WP_058858160.1 and WP_058859532.1) | -
Maltose trehalose isomerase | Trehalose <=> Maltose | cytosol | 5.4.99.16 | WP_058858151.1 or WP_058859683.1 | -
Amylomaltase (maltotriose) | Maltose + Maltotriose => D-Glucose + Maltotetraose | cytosol | 2.4.1.25 | WP_058859611.1 | -
Amylomaltase (maltotetraose) | Maltose + Maltotetraose => D-Glucose + Maltopentaose | cytosol | 2.4.1.25 | WP_058859611.1 | -
Amylomaltase (maltopentaose) | Maltose + Maltopentaose => D-Glucose + Maltohexaose | cytosol | 2.4.1.25 | WP_058859611.1 | -
Amylomaltase (maltohexaose) | Maltose + Maltohexaose => D-Glucose + Maltoheptaose | cytosol | 2.4.1.25 | WP_058859611.1 | -
Maltodextrin glucosidase (maltoheptaose) | H2O + Maltoheptaose => D-Glucose + Maltohexaose | cytosol | 3.2.1.20 | WP_058859468.1 | -
Maltodextrin glucosidase (maltohexaose) | H2O + Maltohexaose => D-Glucose + Maltopentaose | cytosol | 3.2.1.20 | WP_058859468.1 | -
Maltodextrin glucosidase (maltopentaose) | H2O + Maltopentaose => D-Glucose + Maltotetraose | cytosol | 3.2.1.74 | WP_058859468.1 | -
Maltodextrin glucosidase (maltotetraose) | H2O + Maltotetraose => D-Glucose + Maltotriose | cytosol | - | WP_058859468.1 | -
Maltodextrin glucosidase (maltotriose) | H2O + Maltotriose => D-Glucose + Maltose | cytosol | 3.2.1.20 | WP_058859468.1 | -
Phosphomannomutase | D-Mannose 1-phosphate <=> D-Mannose 6-phosphate | cytosol | 5.4.2.8 | WP_058857163.1 or WP_058858404.1 or WP_058859963.1 | -
Mannose 6-phosphate phosphatase | H2O + D-Mannose 6-phosphate => D-Mannose + Phosphate | cytosol | - | WP_058858522.1 | -
Hexokinase (D-mannose:ATP) | ATP + D-Mannose => ADP + H+ + D-Mannose 6-phosphate | cytosol | 2.7.1.7 | - | -
Phosphopentomutase 2 (deoxyribose) | 2-Deoxy-D-ribose 1-phosphate <=> 2-Deoxy-D-ribose 5-phosphate | cytosol | 5.4.2.7 | - | -
Deoxyribose-phosphate aldolase | 2-Deoxy-D-ribose 5-phosphate => Acetaldehyde + Glyceraldehyde 3-phosphate | cytosol | 4.1.2.4 | WP_058858374.1 | -
Aldehyde dehydrogenase (acetaldehyde, NAD) | Acetaldehyde + H2O + NAD+ => Acetate + 2 H+ + NADH | cytosol | 1.2.1.5 | WP_058857816.1 or WP_058858411.1 or WP_058858705.1 or WP_083529425.1 | -
Aldehyde dehydrogenase (acetaldehyde, NADP) | Acetaldehyde + H2O + NADP+ => Acetate + 2 H+ + NADPH | cytosol | 1.2.1.5 | WP_058857816.1 or WP_058858411.1 | -
Ribokinase | ATP + D-Ribose => ADP + H+ + Alpha-D-Ribose 5-phosphate | cytosol | 2.7.1.15 | WP_058858543.1 | -
Sucrose hydrolyzing enzyme | H2O + Sucrose => D-Fructose + D-Glucose | cytosol | 3.2.1.48 | WP_058859468.1 | -
Hexokinase (D-fructose:ATP) | ATP + D-Fructose => ADP + D-Fructose 6-phosphate + H+ | cytosol | 2.7.1.4 | WP_058859757.1 or WP_083529248.1 | -
UDPglucose 4-epimerase | UDPglucose <=> UDPgalactose | cytosol | 5.1.3.2 | WP_058859167.1 or WP_058859169.1 or WP_058859260.1 | -
Xylose isomerase | D-Xylose <=> D-Xylulose | cytosol | 5.3.1.5 | - | -
Xylulokinase | ATP + D-Xylulose => ADP + H+ + D-Xylulose 5-phosphate | cytosol | 2.7.1.17 | WP_058857239.1 | -

Genes: WP_058857259.1, WP_058857660.1, WP_058857816.1, WP_058858411.1, WP_058858705.1, WP_083529425.1, WP_058859611.1, WP_058857967.1, WP_058860024.1, WP_058857258.1, WP_058858374.1, WP_058860022.1, WP_058858171.1, WP_058859920.1, WP_058859463.1, WP_083529485.1, WP_083529260.1, WP_058858930.1, WP_058857239.1, WP_058857481.1, WP_058860023.1, WP_058859757.1, WP_083529248.1, WP_058857914.1, WP_058857661.1, WP_058858218.1, WP_058859467.1, WP_058859334.1, WP_058858757.1, WP_058857162.1, WP_058859784.1, WP_058858531.1, WP_058858530.1, WP_058859468.1, WP_058858522.1, WP_058858151.1, WP_058859683.1, WP_058857304.1, WP_058860019.1, WP_058860026.1, WP_058857308.1, WP_058857309.1, WP_058857310.1, WP_058857311.1, WP_083529125.1, WP_058857306.1, WP_058859855.1, WP_058859989.1, WP_058858071.1, WP_058858846.1, WP_058859614.1, WP_058857163.1, WP_058858404.1, WP_058859963.1, WP_058857372.1, WP_058858160.1, WP_058857781.1, WP_058858543.1, WP_058859532.1, WP_058858161.1, WP_058857820.1, WP_058857913.1, WP_058859167.1, WP_058859169.1, WP_058859260.1